A KEGG organism pathway
Organism: Curtobacterium poinsettiae (Prokaryotes > Bacteria > Actinomycetota > Curtobacterium)
The steps and any description are KEGG's general ones. This genome's genes are matched to them by orthology.
Only part of this genome's gene assignments is listed here.

[Reactions]
- dTDP-glucose => dTDP-4-oxo-6-deoxy-D-glucose. dTDP-glucose <=> dTDP-4-oxo-6-deoxy-D-glucose + H2O (R06513, EC 4.2.1.46). Catalysed by dTDP-glucose 4,6-dehydratase: rfbB (N8D78_13730).

This pathway is Acarbose and validamycin biosynthesis - Curtobacterium poinsettiae.
KEGG pathway cpon00525
Class: Metabolism > Biosynthesis of other secondary metabolites
